Organism: Oryza sativa ssp. indica
Source: MapMan bin assignment (PLAZA 5.0)

Genes assigned to this bin (1):
- OsR498G0100432300.01

MapMan bin: Protein biosynthesis > organelle machinery > mitochondrial ribosome > small ribosomal subunit proteome > component mtRPS6
Identifier: 17.7.1.2.5
Parent bin: Protein biosynthesis > organelle machinery > mitochondrial ribosome > small ribosomal subunit proteome
